Ergot alkaloid biosynthesis in Cytospora schulzeri

Class: Alkaloid biosynthesis. Proteins placed by automatic annotation (unreviewed entries).

Other members. Genes: VMCG_03375 (A0A423WWG8)
